Bostr.10273s0355 targets
Boechera stricta, PlantRegMap

Method: promoter motif matches that lie in conserved elements or pass the FunTFBS conservation filter

Targets with a functional binding site (FunTFBS) (11):
Bostr.13158s0143, Bostr.20129s0316, Bostr.22157s0002, Bostr.22157s0016, Bostr.25463s0356, Bostr.26326s0081, Bostr.2902s0381, Bostr.29827s0048, Bostr.3288s0057, Bostr.7867s1369, Bostr.8819s0123

Targets with a motif in a conserved element (150):
Bostr.0124s0016, Bostr.0124s0173, Bostr.0124s0174, Bostr.0556s0503, Bostr.0568s0269, Bostr.0568s0400, Bostr.0568s0464, Bostr.10040s0219, Bostr.10273s0199, Bostr.10273s0209, Bostr.10273s0401, Bostr.10273s0478, Bostr.12302s0160, Bostr.12659s0302, Bostr.12938s0004, Bostr.13175s0033, Bostr.13175s0034, Bostr.13671s0063, Bostr.13671s0254, Bostr.13671s0404, Bostr.14547s0008, Bostr.1460s0098, Bostr.15697s0123, Bostr.15697s0133, Bostr.15697s0204,
Bostr.15697s0336, Bostr.15774s0116, Bostr.15774s0344, Bostr.18351s0070, Bostr.18473s0004, Bostr.18473s0090, Bostr.18473s0100, Bostr.18473s0271, Bostr.19424s0008, Bostr.19424s0416, Bostr.19424s0550, Bostr.19424s0551, Bostr.19424s0784, Bostr.19424s0916, Bostr.19424s0917, Bostr.19424s1155, Bostr.19427s0015, Bostr.20129s0254, Bostr.20129s0308, Bostr.20129s0309, Bostr.20129s0416, Bostr.20129s0463, Bostr.20505s0028, Bostr.20505s0090, Bostr.22157s0058,
Bostr.22157s0061, Bostr.22252s0112, Bostr.22252s0168, Bostr.22252s0169, Bostr.22252s0197, Bostr.23794s0023, Bostr.23794s0068, Bostr.23794s0069, Bostr.23794s0433, Bostr.23794s0473, Bostr.23794s0649, Bostr.23794s0712, Bostr.23794s0715, Bostr.23794s0846, Bostr.23794s0847, Bostr.2392s0029, Bostr.25219s0080, Bostr.25219s0087, Bostr.25219s0127, Bostr.25219s0240, Bostr.25463s0102, Bostr.25542s0004, Bostr.25542s0005, Bostr.25542s0027, Bostr.25542s0092,
Bostr.25542s0177, Bostr.2570s0052, Bostr.2570s0250, Bostr.25993s0085, Bostr.25993s0147, Bostr.25993s0281, Bostr.25993s0422, Bostr.25993s0447, Bostr.25993s0485, Bostr.25993s0609, Bostr.26527s0348, Bostr.26527s0349, Bostr.26675s0208, Bostr.26675s0255, Bostr.26675s0438, Bostr.26833s0003, Bostr.26833s0170, Bostr.26833s0418, Bostr.26833s0419, Bostr.26833s0604, Bostr.26833s0692, Bostr.26833s0756, Bostr.26833s0812, Bostr.26959s0030, Bostr.26959s0417,
Bostr.27895s0032, Bostr.27895s0042, Bostr.27895s0045, Bostr.27991s0130, Bostr.28625s0115, Bostr.2902s0063, Bostr.2902s0323, Bostr.29044s0004, Bostr.29223s0003, Bostr.2983s0102, Bostr.2983s0172, Bostr.30057s0096, Bostr.30275s0088, Bostr.30275s0238, Bostr.30275s0391, Bostr.3288s0170, Bostr.3288s0171, Bostr.3288s0201, Bostr.3359s0068, Bostr.3640s0148, Bostr.5022s0060, Bostr.5325s0067, Bostr.5325s0083, Bostr.6251s0056, Bostr.6251s0057,
Bostr.6758s0052, Bostr.7128s0147, Bostr.7128s0482, Bostr.7128s0483, Bostr.7128s0490, Bostr.7128s0566, Bostr.7305s0002, Bostr.7305s0020, Bostr.7867s0063, Bostr.7867s0311, Bostr.7867s0324, Bostr.7867s0448, Bostr.7867s0659, Bostr.7867s0843, Bostr.7867s0926, Bostr.7867s0967, Bostr.7867s1005, Bostr.7867s1077, Bostr.7867s1470, Bostr.7867s1498, Bostr.7867s1529, Bostr.7867s1610, Bostr.7903s0065, Bostr.8111s0003, Bostr.9638s0075
